TRNA-queuosine biosynthesis in Paenibacillus agaridevorans

Class: tRNA modification. Proteins placed by automatic annotation (unreviewed entries).

Member: preQ1 synthase (EC 1.7.1.13). Genes: queF (PAT3040_07172, A0A2R5F2C9)
  7-aminomethyl-7-carbaguanine + 2 NADP(+) = 7-cyano-7-carbaguanine + 2 NADPH + 3 H(+) [RHEA:13409]
Member: tRNA-guanosine(34) preQ1 transglycosylase (EC 2.4.2.29). Genes: tgt (PAT3040_03321, A0A2R5EQ76)
  7-aminomethyl-7-carbaguanine + guanosine(34) in tRNA = 7-aminomethyl-7-carbaguanosine(34) in tRNA + guanine [RHEA:24104]
Member: S-adenosylmethionine:tRNA ribosyltransferase-isomerase (EC 2.4.99.17). Genes: queA (PAT3040_03322, A0A2R5EUJ8)
  7-aminomethyl-7-carbaguanosine(34) in tRNA + S-adenosyl-L-methionine = epoxyqueuosine(34) in tRNA + adenine + L-methionine + 2 H(+) [RHEA:32155]
Member: epoxyqueuosine reductase (EC 1.17.99.6). Genes: queG (PAT3040_04816, A0A2R5F2R5)
  epoxyqueuosine(34) in tRNA + AH2 = queuosine(34) in tRNA + A + H2O [RHEA:32159]
